Phytoene biosynthesis in Nocardia puris

Class: Carotenoid biosynthesis. Proteins placed by automatic annotation (unreviewed entries).

Other members. Genes: DFR74_106100 (A0A366DJU4)
